L-leucine biosynthesis in Microbacterium terrae

Class: Amino-acid biosynthesis. Proteins placed by automatic annotation (unreviewed entries).

Sub-pathway: L-leucine from 3-methyl-2-oxobutanoate
Step 1 of 4: 2-isopropylmalate synthase (EC 2.3.3.13). Genes: leuA (RS81_02860, A0A0M2H2Y4)
  3-methyl-2-oxobutanoate + acetyl-CoA + H2O = (2S)-2-isopropylmalate + CoA + H(+) [RHEA:21524]
Step 2 of 4: 3-isopropylmalate dehydratase (EC 4.2.1.33). Genes: leuD (RS81_02355, A0A0M2GY49), leuC (RS81_02356, A0A0M2GYN9)
  (2R,3S)-3-isopropylmalate = (2S)-2-isopropylmalate [RHEA:32287]
Step 3 of 4: 3-isopropylmalate dehydrogenase (EC 1.1.1.85). Genes: leuB (RS81_02380, A0A0M2H4Y6)
  (2R,3S)-3-isopropylmalate + NAD(+) = 4-methyl-2-oxopentanoate + CO2 + NADH [RHEA:32271]
Step 4 of 4: branched-chain-amino-acid transaminase (EC 2.6.1.42). Genes: ilvE (RS81_02379, A0A0M2GYR0)
  L-valine + 2-oxoglutarate = 3-methyl-2-oxobutanoate + L-glutamate [RHEA:24813]
  L-leucine + 2-oxoglutarate = 4-methyl-2-oxopentanoate + L-glutamate [RHEA:18321]
  L-isoleucine + 2-oxoglutarate = (S)-3-methyl-2-oxopentanoate + L-glutamate [RHEA:24801]
